A KEGG organism pathway
Organism: Rhizobium johnstonii (Prokaryotes > Bacteria > Alphaproteobacteria > Rhizobium)
Genes are placed on KEGG's reference pathway by orthology. The organism may not use every step.

[Interactions and regulation (reference wiring, genes placed by orthology)]
  Key: -> activation, -| inhibition, => induced expression, =| repressed expression, --- binding, -+- dissociation, ..> indirect effect, -/- lost interaction, ... state change.
  Sulfate/Thiosulfate is linked to the complex of pRL110371 [cysA] + pRL110372 [cysW] + pRL110373 [cysU] (relation type not given)
  Orthophosphate is linked to the complex of RL0545 [pstB]/RL1685 [pstB] + RL1684 [pstA]/RL0544 [pstA] + RL1683 [pstC]/RL0543 [pstC] + RL1682 [pstS]/RL0542 [pstS] (relation type not given)
  Nitrate/Nitrite/Cyanate is linked to the complex of pRL100346 [nrtC] + pRL100345 [nrtB] + pRL100344 [nrtA] (relation type not given)
  Orthophosphoric monoester is linked to the complex of phoC + phoT/phoE + phoD (relation type not given)
  Taurine is linked to the complex of pRL100238 [tauB] + pRL100237 [tauC] + pRL100239 [tauA] (relation type not given)
  Alkanesulfonate is linked to the complex of ssuB/pRL100400 [ssuB]/pRL120670 [ssuB] + ssuC/pRL100399 [ssuC]/pRL120669 [ssuC] + ssuA/pRL100398 [ssuA]/pRL120671 [ssuA] (relation type not given)
  L-Glutamate/L-Aspartate is linked to RL4486 [gltL] (relation type not given)
  Octopine/Nopaline is linked to the complex of pRL110214 [occP] + pRL110212 [occQ] + pRL110213 [occM] + pRL110211 [occT] (relation type not given)
  Lipo-oligosaccharide is linked to the complex of nodI + nodJ (relation type not given)
  Fe3+ is linked to the complex of fbpC/RL3192 [afuC] + fbpB/RL3193 [afuB] + fbpA/RL3194 [afuA]/RL4104 [afuA] (relation type not given)
  Molybdate is linked to the complex of RL4687 [modC] + RL4686 [modB] + RL4685 [modA]/RL3040 [modA] (relation type not given)
  L-Cystine is linked to the complex of RL4636 [tcyC] + RL4635 [tcyB] + RL4634 [tcyA] (relation type not given)
  L-Amino acid is linked to the complex of aapP + aapM + aapQ + aapJ (relation type not given)
  L-Cystine is linked to the complex of RL1042 [tcyN] + RL1045 [tcyM] + RL1044 [tcyL] + RL1043 [tcyK] (relation type not given)
  Lipoprotein is linked to the complex of RL1721 [lolD] + RL1720 [lolC_E_F] (relation type not given)
  Putrescine is linked to the complex of RL0766 [potI] + RL0764 [potG] + RL0763 [potF] + RL0765 [potH] (relation type not given)
  Lipopolysaccharide is linked to the complex of RL0421 [lptB] + RL1568 [lptG] + RL1569 [lptF] (relation type not given)
  Heme is linked to the complex of ccmA + ccmB + cycZ (relation type not given)
  Maltose/Maltodextrin is linked to thuK group (thuK, RL4215 [malK], pRL120689 [malK], RL0095 [malK], RL3108 [malK], RL4242 [malK], pRL110489 [malK], pRL90123 [malK], RL3355 [malK], RL3844 [malK], pRL120116 [malK], RL4373 [malK], RL2348 [malK], pRL120661 [msmX], pRL100267 [msmX], RL2793 [msmX], RL4249 [msmX], pRL90187 [msmX], pRL120248 [msmX], pRL120381 [msmX], pRL100443 [msmX], RL3814 [msmX], pRL100256 [msmX], pRL120029 [msmX], pRL120265 [msmX], RL2418 [msmX], RL2898 [msmX], pRL110367 [msmX], pRL120356 [msmX], RL3859 [msmX], pRL120226 [msmX], RL0635 [msmX], pRL120560 [msmX], RL2328 [msmX], RL2899 [msmX], pRL80095 [msmX], pRL90233 [msmX], pRL120590 [msmX], pRL120589 [msmX], RL1827 [msmX]) (relation type not given)
  Betaine/Choline/L-Proline is linked to the complex of qatV6 group (qatV6, qatV3, qatV4, qatV1) + qatW6 group (qatW6, qatW3, qatW4, qatY4, qatW1) + otaC group (otaC, qatX3, qatX4, qatX1, RL2837 [proX]) (relation type not given)
  Betaine/Choline/L-Proline is linked to the complex of qatV2/qatV5 + qatY2 group (qatY2, qatW2, qatW5, qatY5) + qatX2/qatX5 (relation type not given)
  Galactose oligosaccharide/Cyclomaltodextrin/Maltodextrin is linked to thuK group (relation type not given)
  L-Valine/L-Leucine/L-Isoleucine is linked to the complex of livF group (livF, BraG, braG2, pRL120097 [livF], RL2840 [livF], RL3910 [livF], pRL90262 [livF], pRL120491 [livF], pRL110402 [livF], pRL100127 [livF]) + livG group (livG, braF2, BraF, pRL120098 [livG], RL2841 [livG], pRL100128 [livG], RL3909 [livG], pRL120492 [livG], pRL110401 [livG], pRL90261 [livG]) + livH group (livH, braE2, BraE, pRL120095 [livM], RL2842 [livM], RL3908 [livM], pRL90260 [livM], pRL110404 [livM], pRL100129 [livM]) + BraD group (BraD, livM, braD2, pRL120096 [livH], RL2843 [livH], RL1583 [livH], pRL100130 [livH], RL3907 [livH], pRL90259 [livH], pRL120490 [livH], pRL110403 [livH]) + livJ group (livJ, braC2, braC3, BraC, pRL120099 [livK], RL2597 [livK], RL2844 [livK], pRL100131 [livK], RL3906 [livK], pRL90258 [livK], pRL120447 [livK], pRL120493 [livK], pRL110400 [livK]) (relation type not given)
  Melibiose/Raffinose/Isomaltotriose is linked to the complex of pRL120661 [msmX] group (pRL120661 [msmX], pRL100267 [msmX], RL2793 [msmX], RL4249 [msmX], pRL90187 [msmX], pRL120248 [msmX], pRL120381 [msmX], pRL100443 [msmX], RL3814 [msmX], pRL100256 [msmX], pRL120029 [msmX], pRL120265 [msmX], RL2418 [msmX], RL2898 [msmX], pRL110367 [msmX], pRL120356 [msmX], RL3859 [msmX], pRL120226 [msmX], RL0635 [msmX], pRL120560 [msmX], RL2328 [msmX], RL2899 [msmX], pRL80095 [msmX], pRL90233 [msmX], pRL120590 [msmX], pRL120589 [msmX], RL1827 [msmX]) + pRL90190 [msmG] group (pRL90190 [msmG], RL2327 [msmG], pRL120383 [msmG], RL1659 [msmG], RL3357 [msmG], pRL100257 [msmG]) + pRL90191 [msmF] group (pRL90191 [msmF], RL1658 [msmF], RL2326 [msmF], pRL120384 [msmF], RL3358 [msmF], pRL100258 [msmF], pRL120112 [msmF]) + RL3359 [msmE] group (RL3359 [msmE], pRL90192 [msmE], RL2325 [msmE], pRL120385 [msmE], RL1657 [msmE], pRL100259 [msmE]) (relation type not given)
  Lactose/L-Arabinose is linked to the complex of pRL90283 [lacK] + pRL90284 [lacG] + pRL90285 [lacF] + pRL90286 [lacE] (relation type not given)
  Mannitol/D-Sorbitol is linked to the complex of thuK group + mtlG + mtlF + mtlE (relation type not given)
  D-Methionine is linked to the complex of pRL90302 [metN] + pRL90301 [metI] + pRL90303 [metQ] (relation type not given)
  Urea is linked to the complex of RL3737 [urtE]/pRL120441 [urtE] + RL3738 [urtD]/pRL120442 [urtD] + RL3739 [urtC]/pRL120443 [urtC] + pRL120444 [urtB]/RL3740 [urtB] + RL3741 [urtA]/pRL120445 [urtA] (relation type not given)
  Sucrose/Maltose/alpha,alpha-Trehalose is linked to the complex of aglE/pRL120111 [aglE] + aglK group (aglK, pRL120661 [msmX], pRL100267 [msmX], RL2793 [msmX], RL4249 [msmX], pRL90187 [msmX], pRL120248 [msmX], pRL120381 [msmX], pRL100443 [msmX], RL3814 [msmX], pRL100256 [msmX], pRL120029 [msmX], pRL120265 [msmX], RL2418 [msmX], RL2898 [msmX], pRL110367 [msmX], pRL120356 [msmX], RL3859 [msmX], pRL120226 [msmX], RL0635 [msmX], pRL120560 [msmX], RL2328 [msmX], RL2899 [msmX], pRL80095 [msmX], pRL90233 [msmX], pRL120590 [msmX], pRL120589 [msmX], RL1827 [msmX]) + aglG/pRL120113 [aglG] + aglF (relation type not given)
  Digalacturonate is linked to the complex of RL2347 [aguG]/pRL120691 [aguG] + pRL120690 [aguF]/RL2346 [aguF] + RL2345 [aguE]/pRL120685 [aguE] (relation type not given)
  Oligopeptide is linked to the complex of oppF + oppD + oppC + oppB + oppA (relation type not given)
  Dipeptide/Heme/5-Aminolevulinate is linked to the complex of dppF + dppD + dppC + dppB + dppA (relation type not given)
  alpha,alpha-Trehalose/Maltose is linked to the complex of RL4215 [malK] group (thuK, RL4215 [malK], pRL120689 [malK], RL0095 [malK], RL3108 [malK], RL4242 [malK], pRL110489 [malK], pRL90123 [malK], RL3355 [malK], RL3844 [malK], pRL120116 [malK], RL4373 [malK], RL2348 [malK]) + thuG + thuF + thuE (relation type not given)
  Cellobiose is linked to pRL120661 [msmX] group (relation type not given)
  alpha-1,5-L-Arabinobiose/alpha-1,5-L-Arabinotriose/alpha-1,5-L-Arabinotetraose is linked to pRL120661 [msmX] group (relation type not given)
  Chitobiose is linked to pRL120661 [msmX] group (relation type not given)
  Phospholipid is linked to the complex of RL2660 [mlaF] + RL2661 [mlaE] + RL2659 [mlaD] (relation type not given)
  Fe(III)hydroxamate is linked to the complex of fhuD + fhuB + fhuC (relation type not given)
  D-Glucose/D-Mannose is linked to the complex of pRL120661 [msmX] group + RL2794 [gtsC] group (RL2794 [gtsC], pRL100442 [gtsC], RL4250 [gtsC], RL1826 [gtsC]) + RL2795 [gtsB] group (RL2795 [gtsB], RL1825 [gtsB], pRL100441 [gtsB], RL4251 [gtsB]) + RL2796 [gtsA] group (RL2796 [gtsA], pRL100440 [gtsA], RL4252 [gtsA], RL1824 [gtsA]) (relation type not given)
  Adenosine/Inosine/Uridine is linked to the complex of bmpA group (bmpA, RL0196 [bmpA], pRL90203 [bmpA], pRL100337 [bmpA], pRL100348 [bmpA]) + pRL90207 [nupC] group (pRL90207 [nupC], pRL100350 [nupC], pRL100340 [nupC], RL0199 [nupC], RL2374 [nupC]) + pRL90205 [nupA] group (pRL90205 [nupA], RL0197 [nupA], pRL100354 [nupA], RL2372 [nupA], pRL100338 [nupA]) + RL0198 [nupB] group (RL0198 [nupB], pRL100349 [nupB], RL2373 [nupB], pRL100339 [nupB], pRL90206 [nupB]) (relation type not given)
  Zinc cation is linked to the complex of znuC + znuB + znuA (relation type not given)
  Fe2+/Manganese is linked to the complex of sitB + RL3887 [sitD] + sitC + sitA (relation type not given)
  L-Arabinose is linked to the complex of RL4230 [araG] + RL4229 [araH] + RL4231 [araF] (relation type not given)
  D-Xylose is linked to the complex of RL3626 [xylG]/pRL100463 [xylG] + RL3625 [xylH]/pRL100462 [xylH] + RL3624 [xylF]/pRL100464 [xylF] (relation type not given)
  AI-2/D-Ribose/D-Xylose is linked to the complex of RL4174 [rbsA] group (RL4174 [rbsA], RL0517 [rbsA], RL2449 [rbsA], RL2722 [rbsA], pRL100394 [rbsA], pRL120757 [rbsA], RL1997 [rbsA], pRL100416 [rbsA], RL0630 [rbsA], pRL110168 [rbsA], pRL120285 [rbsA], pRL90084 [rbsA], pRL90224 [rbsA], RL0907 [rbsA]) + pRL120287 [rbsC] group (pRL120287 [rbsC], RL4173 [rbsC], RL0516 [rbsC], RL2450 [rbsC], RL2720 [rbsC], pRL100395 [rbsC], pRL120758 [rbsC], pRL90083 [rbsC], pRL100418 [rbsC], pRL100417 [rbsC], RL3843 [rbsC], RL0906 [rbsC], pRL120286 [rbsC], RL1999 [rbsC], RL0631 [rbsC], pRL90082 [rbsC], pRL110167 [rbsC], pRL90223 [rbsC]) + RL4172 [rbsB] group (RL4172 [rbsB], RL0518 [rbsB], RL2448 [rbsB], RL2721 [rbsB], pRL100396 [rbsB], pRL120756 [rbsB], pRL100415 [rbsB], pRL120284 [rbsB], pRL110169 [rbsB], RL3840 [rbsB], RL1996 [rbsB], RL0629 [rbsB], pRL90085 [rbsB], pRL90225 [rbsB], RL0908 [rbsB]) (relation type not given)
  D-Galactofuranose is linked to the complex of RL2376 [ytfQ] + RL2377 [ytfR] + RL2378 [ytfT]/RL2379 [ytfT] (relation type not given)
  Biotin is linked to the complex of RL1003 [bioN] + RL1004 [bioM] + bioY (relation type not given)
  D-Fructose is linked to the complex of RL0491 [frcA] + RL0490 [frcC] + RL0489 [frcB] (relation type not given)
  D-Rhamnose is linked to the complex of rhaT + rhaQ + rhaP + rhaS (relation type not given)
  Erythritol is linked to the complex of eryE/pRL120391 [eryE] + eryF/pRL120390 [eryF] + eryG/pRL120393 [eryG] (relation type not given)
  Xylitol is linked to the complex of RL1745 [xltA] + RL1746 [xltB] + RL1747 [xltC] (relation type not given)
  Biotin is linked to bioY (relation type not given)
  sn-Glycerol 3-phosphate is linked to the complex of ugpC group (ugpC, RL3804 [ugpC], pRL120014 [ugpC], pRL90110 [ugpC]) + ugpE group (ugpE, RL3805 [ugpE], pRL120013 [ugpE], pRL90113 [ugpE]) + ugpA group (ugpA, RL3806 [ugpA], pRL120012 [ugpA], pRL90112 [ugpA]) + ugpB group (ugpB, RL3807 [ugpB], pRL120011 [ugpB], pRL90111 [ugpB]) (relation type not given)
  myo-Inositol is linked to the complex of intB + intC + intA/pRL120682 [inositol transport system substrate-binding protein] (relation type not given)
  Inositol 1-phosphate is linked to the complex of pRL90267 [inoK] + pRL90268 [inoG] + pRL90269 [inoF] + pRL90270 [inoE] (relation type not given)
  Glycerol is linked to the complex of pRL90075 [glpS] + pRL90078 [glpQ] + pRL90077 [glpP] + pRL90080 [glpV] + pRL90076 [glpT] (relation type not given)

[Genes]
  pRL110374: putative substrate-binding component of ABC transporter [K23163]
  pRL110373: putative permease component of ABC transporter [K02046]
  pRL110372: putative permease component of ABC transporter [K02047]
  pRL110371: putative ATP-binding component of ABC transporter [K02045; EC 7.3.2.3]
  pRL100344: putative nitrate transport component protein [K15576]
  pRL100345: putative nitrate transporter permease component [K15577]
  pRL100346: putative nitrate transport component protein [K15578; EC 7.3.2.4]
  pRL100239: putative substrate-binding ABC transport protein [K15551]
  pRL100237: putative permease component of ABC transporter [K15552]
  pRL100238: putative ATP-binding component of ABC transporter [K10831; EC 7.6.2.7]
  ssuA (RL2770): putative aliphatic sulfonate substrate binding component of ABC transporter [K15553]
  pRL100398: putative ABC transporter component [K15553]
  pRL120671: putative substrate-binding component of ABC transporter [K15553]
  ssuC (RL2768): putative aliphatic sulfonates transport permease protein [K15554]
  pRL100399: putative permease component of ABC transporter [K15554]
  pRL120669: putative permease component of ABC transporter [K15554]
  pRL100400: putative ATP-binding component of ABC transporter [K15555; EC 7.6.2.14]
  ssuB (RL2767): putative aliphatic sulfonates transport ATP-binding component of ABC transporter [K15555; EC 7.6.2.14]
  pRL120670: putative ATP-binding component of ABC transporter [K15555; EC 7.6.2.14]
  RL4685: putative solute-binding component of ABC transporter [K02020]
  RL3040: putative substrate-binding periplasmic protein [K02020]
  RL4686: putative transmembrane permease component of ABC transporter [K02018]
  RL4687: putative ATP-binding component of ABC transporter [K02017; EC 7.3.2.5]
  fbpA (RL4584): putative iron(III)-binding periplasmic protein precursor [K02012]
  RL3194: putative solute-binding component of ABC transporter [K02012]
  RL4104: putative solute-binding component of ABC transporter [K02012]
  RL3193: putative transmembrane component of ABC transporter [K02011]
  fbpB (RL4583): putative iron(III)-transport system permease protein [K02011]
  RL3192: putative ATP-binding component of ABC transporter [K02010; EC 7.2.2.7]
  fbpC (RL4582): putative ferric cations import ATP-binding protein FbpC [K02010; EC 7.2.2.7]
  RL0763: putative putrescine-binding periplasmic component of ABC transporter [K11073]
  RL0766: probable putrescine transport system permease protein [K11074]
  RL0765: probable putrescine transport system permease protein [K11075]
  RL0764: probable putrescine transport atp-binding protein [K11076; EC 7.6.2.16]
  RL2837: putative component of ABC transporter [K02002]
  otaC (pRL100081): putative substrate binding glycine betaine/L-proline ABC transporter [K02002]
  qatX3 (pRL120516): putative substrate-binding component of ABC transporter [K02002]
  qatX4 (pRL120531): putative substrate-binding component of ABC transporter [K02002]
  qatX1 (RL3533): putative solute-binding component of ABC transporter [K02002]
  qatW6 (pRL100080): putative glycine betaine/L-proline transport system permease protein [K02001]
  qatW3 (pRL120515): putative permease component of ABC transporter [K02001]
  qatW4 (pRL120533): putative permease component of ABC transporter [K02001]
  qatY4 (pRL120534): putative permease component of ABC transporter [K02001]
  qatW1 (RL3534): putative transmembrane component of ABC transporter [K02001]
  qatV6 (pRL100079): putative glycine betaine/L-proline transport ATP-binding protein [K02000; EC 7.6.2.9]
  qatV3 (pRL120514): putative ATP-binding component of ABC transporter [K02000; EC 7.6.2.9]
  qatV4 (pRL120532): putative ATP-binding component of ABC transporter [K02000; EC 7.6.2.9]
  qatV1 (RL3535): putative ATP-binding component of ABC transporter [K02000; EC 7.6.2.9]
  qatX2 (RL0512): putative solute-binding component of ABC transporter [K05845]
  qatX5 (pRL120750): putative ABC transporter component [K05845]
  qatY2 (RL0509): putative component of ABC transporter [K05846]
  qatW2 (RL0511): putative transmembrane component of ABC transporter [K05846]
  qatW5 (pRL120753): putative permease component of ABC transporter [K05846]
  qatY5 (pRL120754): putative permease component of ABC transporter [K05846]
  qatV2 (RL0510): putative ATP-binding component of ABC transporter [K05847; EC 7.6.2.9]
  qatV5 (pRL120755): putative ATP-binding component of ABC transporter [K05847; EC 7.6.2.9]
  RL4215: putative ATP-binding component of mannitol ABC transport protein [K10111; EC 7.5.2.-]
  pRL120689: putative ABC transporter [K10111; EC 7.5.2.-]
  RL0095: putative ATP-binding component of ABC transporter protein [K10111; EC 7.5.2.-]
  RL3108: putative ATP-binding component of ABC transporter [K10111; EC 7.5.2.-]
  RL4242: putative ATP-binding component of ABC transporter [K10111; EC 7.5.2.-]
  pRL110489: putative ATP-binding component of ABC transporter [K10111; EC 7.5.2.-]
  thuK (pRL120038): putative ABC transporter component [K10111; EC 7.5.2.-]
  pRL90123: putative lactose transport ATP-binding protein [K10111; EC 7.5.2.-]
  RL3355: putative ATP-binding component of ABC transporter [K10111; EC 7.5.2.-]
  RL3844: putative ATP-binding component of ABC transporter [K10111; EC 7.5.2.-]
  pRL120116: putative ATP-binding protein transporter protein [K10111; EC 7.5.2.-]
  RL4373: putative ATP-binding component of ABC transporter [K10111; EC 7.5.2.-]
  RL2348: putative ATP-binding component of ABC transporter [K10111; EC 7.5.2.-]
  pRL120661: putative permease component of ABC transporter [K10112; EC 7.5.2.-]
  pRL100267: putative ATP-binding component of ABC transporter [K10112; EC 7.5.2.-]
  RL2793: putative ATP-binding component of ABC transporter [K10112; EC 7.5.2.-]
  RL4249: putative ATP-binding component of ABC transporter [K10112; EC 7.5.2.-]
  pRL90187: putative ATP-binding protein component of ABC transporter [K10112; EC 7.5.2.-]
  pRL120248: putative ATP-binding component of ABC transporter [K10112; EC 7.5.2.-]
  pRL120381: putative ATP-binding component of ABC transporter [K10112; EC 7.5.2.-]
  pRL100443: putative ATP-binding component of ABC transporter [K10112; EC 7.5.2.-]
  RL3814: putative ATP-binding component of ABC transporter [K10112; EC 7.5.2.-]
  pRL100256: putative ATP-binding component of ABC transporter [K10112; EC 7.5.2.-]
  pRL120029: putative ATP-binding transporter [K10112; EC 7.5.2.-]
  pRL120265: putative ATP-binding component of ABC transporter [K10112; EC 7.5.2.-]
  RL2418: putative solute-binding component of ABC transporter [K10112; EC 7.5.2.-]
  RL2898: putative ATP-binding component of ABC transporter [K10112; EC 7.5.2.-]
  pRL110367: putative ATP-binding component of ABC transporter [K10112; EC 7.5.2.-]
  pRL120356: putative ATP-binding component of ABC transporter [K10112; EC 7.5.2.-]
  RL3859: putative ATP-binding component of ABC transporter [K10112; EC 7.5.2.-]
  pRL120226: putative ATP-binding component of ABC transporter [K10112; EC 7.5.2.-]
  RL0635: putative ATP-binding component of ABC transporter [K10112; EC 7.5.2.-]
  pRL120560: putative ATP-binding component of ABC transporter [K10112; EC 7.5.2.-]
  RL2328: putative ATP-binding component of ABC transporter [K10112; EC 7.5.2.-]
  RL2899: putative ATP-binding component of ABC transporter [K10112; EC 7.5.2.-]
  pRL80095: putative ATP-binding component of ABC transporter [K10112; EC 7.5.2.-]
  pRL90233: putative ATP-binding component of ABC transporter [K10112; EC 7.5.2.-]
  pRL120590: putative ATP-binding component of ABC transporter [K10112; EC 7.5.2.-]
  pRL120589: putative ATP-binding component of ABC transporter [K10112; EC 7.5.2.-]
  RL1827: putative ATP-binding component of ABC transporter [K10112; EC 7.5.2.-]
  RL3359: putative solute-binding component of ABC transporter [K10117]
  pRL90192: putative periplasmic binding protein component of ABC transporter [K10117]
  RL2325: putative solute-binding component of ABC transporter [K10117]
  pRL120385: putative substrate-binding component of ABC transporter [K10117]
  RL1657: putative substrate binding component of ABC transporter [K10117]
  pRL100259: putative substrate-binding component of ABC transporter [K10117]
  pRL90191: putative transmembrane ABC transporter component [K10118]
  RL1658: putative transmembrane component of ABC transporter [K10118]
  RL2326: putative transmembrane component of ABC transporter [K10118]
  pRL120384: putative permease component of ABC transporter [K10118]
  RL3358: putative transmembrane component of ABC transporter [K10118]
  pRL100258: putative permease component of ABC transporter [K10118]
  pRL120112: putative transmembrane component of transporter [K10118]
  pRL90190: putative permease component of ABC transporter [K10119]
  RL2327: putative transmembrane component of ABC transporter [K10119]
  pRL120383: putative permease component of ABC transporter [K10119]
  RL1659: putative transmembrane component of ABC transporter [K10119]
  RL3357: putative transmembrane component of ABC transporter [K10119]
  pRL100257: putative permease component of ABC transporter [K10119]
  pRL90286: putative periplasmic solute-binding protein component of ABC transporter [K10188]
  pRL90285: putative component of ABC transporter [K10189]
  pRL90284: putative permease component of ABC transporter [K10190]
  pRL90283: putative ATP-binding protein of ABC transporter [K10191]
  mtlE (RL4218): putative mannitol-binding component of ABC transporter [K10227]
  mtlF (RL4217): putative mannitol transmembrane permease component of ABC transporter [K10228]
  mtlG (RL4216): putative mannitol transmembrane permease component of ABC transporter [K10229]
  aglE (RL0745): abc transporter, substrate binding protein (agr_c_1045p) [K10232]
  pRL120111: putative exported binding protein transporter component [K10232]
  aglF (RL0746): putative alpha-glucoside transport system transmembrane component of ABC transporter [K10233]
  aglG (RL0747): putative alpha-glucoside transport system transmembrane component of ABC transporter [K10234]
  pRL120113: putative transmembrane transporter component [K10234]
  aglK (RL0749): putative alpha-glucoside transport ATP-binding protein [K10235]
  RL2345: putative solute-binding component of ABC transporter [K17241]
  pRL120685: putative substrate-binding component of ABC transporter [K17241]
  pRL120690: putative permease component of ABC transporter [K17242]
  RL2346: putative transmembrane component of ABC transporter [K17242]
  RL2347: putative transmembrane component of ABC transporter [K17243]
  pRL120691: putative permease component of ABC transporter [K17243]
  thuE (pRL120035): putative substrate-binding component of ABC transporter [K10236]
  thuF (pRL120036): putative permease component of ABC transporter [K10237]
  thuG (pRL120037): putative permease component of ABC transporter [K10238]
  RL3617: putative solute-binding component of ABC transporter [K10546]
  RL3615: putative transmembrane component of ABC transporter [K10547]
  RL3616: putative ATP-binding component of ABC transporter protein [K10548; EC 7.5.2.-]
  RL2659: putative solute-binding component of ABC transporter [K02067]
  RL2661: putative transmembrane component of ABC transporter [K02066]
  RL2660: putative ATP-binding component of ABC transporter [K02065]
  RL0196: putative outer membrane basic lipo-protein [K07335]
  pRL90203: putative outer membrane Bmp family protein [K07335]
  pRL100337: putative substrate-binding component of ABC transporter [K07335]
  bmpA (RL2375): putative basic membrane lipoprotein [K07335]
  pRL100348: putative transport protein [K07335]
  RL0198: putative transmembrane permease component of ABC transporter [K23535]
  pRL100349: putative permease component of ABC transporter [K23535]
  RL2373: putative transmembrane component of ABC transporter [K23535]
  pRL100339: putative permease component of ABC transporter [K23535]
  pRL90206: putative permease component of ABC transporter [K23535]
  pRL90207: putative permease component of ABC transporter [K23536]
  pRL100350: putative permease component of ABC transporter [K23536]
  pRL100340: putative transport protein [K23536]
  RL0199: putative transmembrane permease component of ABC transporter [K23536]
  RL2374: putative transmembrane component of ABC transporter [K23536]
  pRL90205: putative ATP-binding component of ABC transporter [K23537]
  RL0197: putative ATP-binding component of ABC transporter [K23537]
  pRL100354: putative ABC transporter component [K23537]
  RL2372: putative ATP-binding component of ABC transporter [K23537]
  pRL100338: putative ATP-binding component of ABC transporter [K23537]
  RL2796: putative solute-binding component of ABC transporter [K17315]
  pRL100440: putative substrate-binding component of ABC transporter [K17315]
  RL4252: putative solute-binding component of ABC transporter [K17315]
  RL1824: putative solute-binding component of ABC transporter [K17315]
  RL2795: putative transmembrane component of ABC transporter [K17316]
  RL1825: putative transmembrane component of ABC transporter [K17316]
  pRL100441: putative permease component of ABC transporter [K17316]
  RL4251: putative transmembrane component of ABC transporter [K17316]
  RL2794: putative transmembrane component of ABC transporter [K17317]
  pRL100442: putative permease component of ABC transporter [K17317]
  RL4250: putative transmembrane component of ABC transporter [K17317]
  RL1826: putative transmembrane component of ABC transporter [K17317]
  RL4172: putative solute-binding component of ABC transporter [K10439]
  RL0518: putative solute-binding component of ABC transporter [K10439]
  RL2448: putative solute-binding component of ABC transporter [K10439]
  RL2721: putative D-ribose-binding protein component of ABC transporter [K10439]
  pRL100396: conserved hypothetical exported protein [K10439]
  pRL120756: putative transporter component [K10439]
  pRL100415: putative substrate-binding component of ABC transporter [K10439]
  pRL120284: putative ABC transporter component [K10439]
  pRL110169: putative substrate-binding component of ABC transporter [K10439]
  RL3840: putative substrate-binding protein component of ABC transporter [K10439]
  RL1996: putative solute-binding component of ABC transporter [K10439]
  RL0629: putative component of ABC transporter [K10439]
  pRL90085: putative periplasmic substrate binding component of ABC transporter [K10439]
  pRL90225: putative binding periplasmic protein of ABC transporter [K10439]
  RL0908: putative solute-binding component of ABC transporter [K10439]
  pRL120287: putative permease component of ABC transporter [K10440]
  RL4173: putative transmembrane component of ABC transporter [K10440]
  RL0516: putative component of ABC transporter [K10440]
  RL2450: putative transmembrane component of ABC transporter [K10440]
  RL2720: putative ribose transport system permease protein [K10440]
  pRL100395: putative permease component of ABC transporter [K10440]
  pRL120758: putative permease component of ABC transporter [K10440]
  pRL90083: putative permease component of ABC transporter [K10440]
  pRL100418: putative permease component of ABC transporter [K10440]
  pRL100417: putative permease component of ABC transporter [K10440]
  RL3843: putative transmembrane component of ABC transporter [K10440]
  RL0906: putative transmembrane component of ABC transporter [K10440]
  pRL120286: putative permease component of ABC transporter [K10440]
  RL1999: putative transmembrane component of ABC transporter [K10440]
  RL0631: ptative transmembrane component of ABC transporter [K10440]
  pRL90082: putative permease component of ABC transporter [K10440]
  pRL110167: putative permease component of ABC transporter [K10440]
  pRL90223: putative transmembrane component of ABC transporter [K10440]
  RL4174: putative ATP-binding component of ABC transporter [K10441; EC 7.5.2.7]
  RL0517: putative ATP-binding component of ABC transporter [K10441; EC 7.5.2.7]
  RL2449: putative ATP-binding component of ABC transporter [K10441; EC 7.5.2.7]
  RL2722: putative ribose transport ATP-binding component of ABC transporter protein [K10441; EC 7.5.2.7]
  pRL100394: putative substrate-binding component of ABC transporter [K10441; EC 7.5.2.7]
  pRL120757: putative ATP-binding component of ABC transporter [K10441; EC 7.5.2.7]
  RL1997: putative ATP-binding component of ABC transporter [K10441; EC 7.5.2.7]
  pRL100416: putative ATP-binding component of ABC transporter [K10441; EC 7.5.2.7]
  RL0630: putative ATP-binding component of ABC transporter [K10441; EC 7.5.2.7]
  pRL110168: putative ATP-binding ABC transporter protein [K10441; EC 7.5.2.7]
  pRL120285: putative ATP-binding component of ABC transporter [K10441; EC 7.5.2.7]
  pRL90084: putative ATP-binding component of ABC transporter [K10441; EC 7.5.2.7]
  pRL90224: putative ATP-binding protein component of ABC transporter [K10441; EC 7.5.2.7]
  RL0907: putative ATP-binding component of ABC transporter [K10441; EC 7.5.2.7]
  RL4231: putative solute-binding component of ABC transporter [K10537]
  RL4229: putative transmembrane component of ABC transporter [K10538]
  RL4230: putative ATP-binding component of ABC transporter [K10539; EC 7.5.2.12]
  RL2376: putative periplasmic-binding protein component of ABC transporter [K23508]
  RL2378: putative transmembrane component of ABC transporter [K23509]
  RL2379: putative transmembrane component of ABC transporter [K23509]
  RL2377: putative solute-binding component of ABC transporter [K10820; EC 7.5.2.9]
  RL3624: putative solute-binding component of ABC transporter [K10543]
  pRL100464: putative substrate-binding component of ABC transporter [K10543]
  RL3625: putative transmembrane component of ABC transporter [K10544]
  pRL100462: putative permease component of ABC transporter [K10544]
  RL3626: putative component of ABC transporter [K10545; EC 7.5.2.10]
  pRL100463: putative ATP-binding component of ABC transporter [K10545; EC 7.5.2.10]
  RL0489: putative solute-binding component of ABC transporter [K10552]
  RL0490: putative sugar permease component of ABC transporter [K10553]
  RL0491: putative ATP-binding component of ABC transporter [K10554]
  rhaS (pRL110413): rhamnose periplasmic binding protein [K10559]
  rhaP (pRL110411): rhamnose permease protein of ABC transporter complex [K10560]
  rhaQ (pRL110410): rhamnose permease protein of ABC transporter [K10561]
  rhaT (pRL110412): ABC protein from rhamnose transporter [K10562; EC 7.5.2.-]
  eryG (pRL120200): periplasmic erythritol binding protein [K17202]
  pRL120393: putative substrate-binding periplasmic protein component of ABC transporter [K17202]
  eryF (pRL120201): erythritol permease, component of ABC transporter [K17203]
  pRL120390: putative permease component of ABC transporter [K17203]
  eryE (pRL120202): ATP binding component of erythritol ABC transporter [K17204]
  pRL120391: putative ATP-binding component of ABC transporter [K17204]
  RL1747: putative solute-binding component of ABC transporter [K17205]
  RL1746: putative transmembrane component of ABC transporter [K17206]
  RL1745: putative ATP-binding component of ABC transporter [K17207]
  intA (RL4655): solute binding protein of inositol ABC transporter [K17213]
  pRL120682: putative rhizopine-binding protein precursor [K17213]
  intC (RL4653): transmembrane component of inositol ABC transporter [K17214]
  intB (RL4654): ATP-binding component of inositol ABC transporter [K17215]
  pRL90270: putative periplasmic substrate binding component of ABC transporter [K17237]
  pRL90269: putative permease component of ABC transporter [K17238]
  pRL90268: putative permease component of ABC transporter [K17239]
  pRL90267: putative component of ABC transporter [K17240]
  pRL90080: probable periplasmic binding protein of glycerol tranporter [K17321]
  pRL90077: probable permease component of glycerol ABC transporter [K17322]
  pRL90078: probable 2nd permease component of glycerol ABC transporter [K17323]
  pRL90075: probable ATP binding component of glycerol ABC transporter [K17324]
  pRL90076: probable 2nd ATP binding component of glycerol ABC transporter [K17325]
  ugpB (RL3135): putative glycerol-3-phosphate-binding periplasmic protein precursor [K05813]
  RL3807: putative solute-binding component of ABC transporter protein [K05813]
  pRL120011: putative substrate-binding periplasmic protein precursor [K05813]
  pRL90111: putative periplasmic component of ABC transporter [K05813]
  ugpA (RL3134): putative SN-glycerol-3-phosphate transport system permease protein [K05814]
  RL3806: putative transmembrane component of ABC transporter protein [K05814]
  pRL120012: putative permease component of ABC transporter [K05814]
  pRL90112: putative permease component of ABC transporter protein [K05814]
  ugpE (RL3133): putative SN-glycerol-3-phosphate transport system transmembrane component of ABC transporter [K05815]
  RL3805: putative transmembrane component of ABC transporter protein [K05815]
  pRL120013: putative permease component of ABC transporter [K05815]
  pRL90113: putative permease component of ABC transporter protein [K05815]
  ugpC (RL3132): putative SN-glycerol-3-phosphate transport ATP-binding protein component of ABC transporter [K05816; EC 7.6.2.10]
  RL3804: putative ATP-binding component of ABC transporter [K05816; EC 7.6.2.10]
  pRL120014: putative ATP-binding component of ABC transporter [K05816; EC 7.6.2.10]
  pRL90110: putative ATP-binding component of ABC transporter [K05816; EC 7.6.2.10]
  RL1682: putative solute-binding component of ABC transporter [K02040]
  RL0542: putative solute-binding component of ABC transporter [K02040]
  RL1683: putative transmembrane component of ABC transporter [K02037]
  RL0543: putative transmembrane component of ABC transporter [K02037]
  RL1684: putative transmembrane component of ABC transporter [K02038]
  RL0544: putative transmembrane component of ABC transporter [K02038]
  RL0545: putative ATP-binding component of ABC transporter [K02036; EC 7.3.2.1]
  RL1685: putative ATP-binding component of ABC transporter [K02036; EC 7.3.2.1]
  phoD (RL0168): putative solute-binding component of phosphate uptake ABC transporter [K02044]
  phoT (RL0166): putative permease component of phosphate uptake ABC transporter protein [K02042]
  phoE (RL0167): putative permease component of phosphate uptake ABC transporter [K02042]
  phoC (RL0170): putative ATP-binding component of phosphate uptake ABC transporter [K02041; EC 7.3.2.2]
  RL4486: putative ATP-binding component of ABC transporter [K10004; EC 7.4.2.1]
  pRL110211: putative substrate-binding component of ABC transporter [K10018]
  pRL110213: putative permease component of ABC transporter [K10019]
  pRL110212: putative permease component of ABC transporter [K10020]
  pRL110214: putative ATP-binding component of ABC transporter [K10021; EC 7.4.2.1]
  aapJ (RL2204): General L-amino acid substrate binding protein [K09969]
  aapQ (RL2203): General L-amino acid transport system permease [K09970]
  aapM (RL2202): General L-amino acid transport system permease protein [K09971]
  aapP (RL2201): General L-amino acid transport ATP-binding subunit [K09972; EC 7.4.2.1]
  RL4634: putative solute-binding component of ABC transporter [K02424]
  RL4635: putative transmembrane component of transporter [K10009]
  RL4636: putative ATP-binding component of ABC transporter [K10010; EC 7.4.2.1]
  RL1043: putative solute-binding component of ABC transporter [K16957]
  RL1044: putative transmembrane component of ABC transporter [K16958]
  RL1045: putative transmembrane component of ABC transporter [K16959]
  RL1042: putative ABC transporter component [K16960; EC 7.4.2.1]
  pRL120099: putative substrate-binding component of ABC transporter [K01999]
  RL2597: putative solute-binding component of ABC transporter [K01999]
  RL2844: putative solute-binding component of ABC transporter [K01999]
  pRL100131: putative substrate-binding component of ABC transporter [K01999]
  livJ (pRL80026): putative branched-chain amino acid ABC transporter binding component [K01999]
  RL3906: putative solute-binding component of ABC transporter [K01999]
  pRL90258: putative substrate-binding ABC transporter protein [K01999]
  braC2 (pRL120404): putative substrate-binding component of ABC transporter [K01999]
  pRL120447: putative transcriptional regulator [K01999]
  pRL120493: putative substrate binding component of ABC transporter [K01999]
  pRL110400: putative substrate-binding component of ABC transporter [K01999]
  braC3 (RL3540): solute-binding (aliphatic amino acid) component of ABC transporter [K01999]
  BraC (RL3745): solute-binding component of a broad range amino acid ABC transporter [K01999]
  pRL120096: putative permease component of ABC transporter [K01997]
  RL2843: putative transmembrane component of ABC transporter [K01997]
  BraD (RL3750): transmembrane component of a broad range amino acid ABC transporter [K01997]
  RL1583: putative transmembrane component of ABC transporter [K01997]
  pRL100130: putative permease component of ABC transporter [K01997]
  livM (pRL80027): putative branched-chain amino acid ABC transporter permease component [K01997]
  RL3907: putative transmembrane component of ABC transporter [K01997]
  pRL90259: putative permease component of ABC transporter [K01997]
  braD2 (pRL120405): putative permease component of ABC transporter [K01997]
  pRL120490: putative permease component of ABC transporter [K01997]
  pRL110403: putative permease component of ABC transporter [K01997]
  pRL120095: putative permease component of ABC transporter [K01998]
  RL2842: putative transmembrane component of ABC transporter [K01998]
  livH (pRL80028): putative branched chain amino acid ABC transporter permease component [K01998]
  RL3908: putative transmembrane component of ABC transporter [K01998]
  pRL90260: putative permease component of ABC transporter [K01998]
  braE2 (pRL120406): putative permease component of ABC transporter [K01998]
  pRL110404: putative permease component of ABC transporter [K01998]
  BraE (RL3749): transmembrane component of a broad range amino acid ABC transporter [K01998]
  pRL100129: putative permease component of ABC transporter [K01998]
  pRL120098: putative ATP-binding ABC transporter component [K01995]
  RL2841: putative ATP-binding component of ABC transporter [K01995]
  livG (pRL80029): putative branched-chain amino acid ABC transporter ATP-binding component [K01995]
  pRL100128: putative ATP-binding ABC transporter [K01995]
  RL3909: putative ATP-binding component of ABC transporter [K01995]
  braF2 (pRL120407): putative nucleotide binding protein [K01995]
  pRL120492: putative ATP-binding component of ABC transporter [K01995]
  pRL110401: putative ATP-binding component of ABC transporter protein [K01995]
  BraF (RL3748): ATP-binding component of a broad range amino acid ABC transporter [K01995]
  pRL90261: putative ATP-binding ABC transporter [K01995]
  pRL120097: putative ATP-binding component of ABC transporter [K01996]
  RL2840: putative ATP-binding component of ABC transporter [K01996]
  livF (pRL80030): putative high-affinity branched-chain amino acid transport ATP-binding protein LivF [K01996]
  RL3910: putative ATP-binding component of ABC transporter [K01996]
  pRL90262: putative ATP-binding component of ABC transporter [K01996]
  pRL120491: putative ATP-binding component of ABC transporter [K01996]
  pRL110402: putative ATP-binding component of ABC transporter [K01996]
  BraG (RL3747): ATP-binding component of a broad range amino acid ABC transporter [K01996]
  braG2 (pRL120408): putative ATP-binding component of ABC transporter [K01996]
  pRL100127: putative ATP-binding component of ABC transporter [K01996]
  pRL90303: putative outer membrane lipoprotein [K02073]
  pRL90301: putative permease component of ABC transporter [K02072]
  pRL90302: putative ATP-binding component of ABC transporter [K02071]
  RL3741: putative solute-binding component of ABC transporter [K11959]
  pRL120445: putative substrate-binding component of ABC transporter [K11959]
  pRL120444: putative permease component of ABC transporter [K11960]
  RL3740: putative transmembrane component of ABC transporter [K11960]
  RL3739: putative transmembrane component of ABC transporter [K11961]
  pRL120443: putative permease component of ABC transporter [K11961]
  RL3738: putative ATP-binding component of ABC transporter [K11962]
  pRL120442: putative ATP-binding component of ABC transporter [K11962]
  RL3737: putative ATP-binding component of ABC transporter [K11963]
  pRL120441: putative ABC transporter component [K11963]
  oppA (RL3543): putative solute-binding component of ABC transporter [K15580]
  oppB (RL3544): putative transmembrane component of ABC transporter protein [K15581]
  oppC (RL3545): putative transmembrane component of ABC transporter protein [K15582]
  oppD (RL3546): putative ATP-binding component of ABC transporter protein [K15583]
  oppF (RL3547): putative ATP-binding component of ABC transporter protein [K10823]
  dppA (RL0778): putative dipeptide binding component of ABC transporter [K12368]
  dppB (RL0779): putative dipeptide permease component of ABC transporter [K12369]
  dppC (RL0780): putative didpeptide permease component of ABC transporter [K12370]
  dppD (RL0781): putative dipeptide ABC transporter component [K12371]
  dppF (RL0782): putative dipeptide ABC transporter component protein [K12372]
  RL0185: putative solute-binding component of ABC transporter [K13893]
  RL0186: putative transmembrane component of ABC transporter [K13894]
  RL0187: putative transmembrane component of ABC transporter [K13895]
  RL0188: putative ATP-binding component of ABC transporter [K13896]
  fhuD (pRL100327): putative vicibactin siderophore periplasmic binding component [K23227]
  fhuB (pRL100326): transmembrane vicibactin siderophore transporter [K23228]
  fhuC (pRL100328): putative ATPase for vicibactin siderophore transport [K10829; EC 7.2.2.16]
  znuA (RL3178): putative high-affinity zinc uptake system protein [K09815]
  znuB (RL3176): putative high-affinity zinc uptake system membrane protein [K09816]
  znuC (RL3177): putative high-affinity zinc uptake system ATP-binding component of ABC transporter protein [K09817; EC 7.2.2.20]
  sitA (RL3884): putative substrate-binding Fur regulated salmonella iron ABC transporter [K11604]
  sitC (RL3886): putative Fur regulated salmonella iron ABC transporter component [K11605]
  RL3887: putative iron transmembrane ABC transporter component [K11606]
  sitB (RL3885): putative Fur regulated salmonella iron ABC transporter [K11607]
  bioY (RL1002): putative transmembrane biotin biosynthesis protein [K03523]
  RL1003: putative transmembrane component of ABC transporter [K16783]
  RL1004: putative ATP-binding component of ABC transporter [K16784; EC 7.6.2.-]
  nodJ (pRL100189): nod factor export membrane protein [K09694]
  nodI (pRL100188): nod factor export ATP-binding protein I [K09695]
  RL1720: putative transmembrane component of ABC transporter [K09808]
  RL1721: putative ATP-binding component of ABC transporter [K09810; EC 7.6.2.-]
  cycZ (RL4539): putative heme exporter protein c (cytochrome c-type biogenesis protein) [K02195]
  ccmB (RL4538): putative cytochrome c binding export protein [K02194]
  ccmA (RL4537): putative cytochrome c biogenesis ATP-binding export protein [K02193; EC 7.6.2.5]
  RL1569: conserved hypothetical protein [K07091]
  RL1568: putative transmembrane protein [K11720]
  RL0421: putative ABC transporter ATP-binding component [K06861; EC 7.5.2.5]
  ftsX (RL4331): putative cell division protein homolog [K09811]
  ftsE (RL4330): putative cell division ATP-binding protein [K09812]
  RL0181: putative transmembrane component of ABC transporter [K11085; EC 7.5.2.6]
  pRL110034: putative ATP-binding component of ABC transporter [K18889]
  pRL110033: putative ATP-binding component of ABC transporter [K18890]
  bltD (pRL90164): putative secretion/processing protein [K11004]
  RL1534: putative ATP-binding component of ABC transporter [K24821]
  RL3488: putative ATP-binding component of ABC transporter [K18893]
  RL3490: putative ATP-binding component of ABC transporter [K18893]
  RL2994: putative transmembrane component of ABC transporter [K18893]
  prsD (RL3658): transmembrane ABC protein exporter (Type I) component [K12536]
  tobD (RL0623): putative ATP-binding component of Type I protein secretion system [K12536]
  toaD (RL0072): putative ATP-binding component of Type I protein secretion system [K12536]
  pRL90277: putative cytochrome bd-related ABC transport ATP-binding protein [K16012]
  pRL90276: putative component of ABC transporter [K16013]
  RL4607: putative transmembrane component of ABC transporter [K02471]
  RL0524: putative transmembrane component of ABC transporter [K02471]
  RL0068: putative component of ABC transporter [K02471]

The pathway described above: ABC transporters - Rhizobium johnstonii
KEGG pathway rle02010
Class: Environmental Information Processing > Membrane transport
